Carbon fixation pathways in prokaryotes - Cobetia sp. AM6
KEGG pathway cobe00720
Organism: Cobetia sp. AM6 (Prokaryotes > Bacteria > other Gammaproteobacteria > Cobetia)
Derived from the reference map by orthology, which does not show that the pathway is active here.
Class: Metabolism > Energy metabolism

Reductive citrate cycle (Arnon-Buchanan cycle) (module M00173, partly present)
Step 1: Acetyl-CoA => Pyruvate. Reaction R01196 or R10866. No gene is listed for this step.
Step 2: Pyruvate => Phosphoenolpyruvate. ATP + Pyruvate + H2O <=> AMP + Phosphoenolpyruvate + Orthophosphate (R00199, EC 2.7.9.2). Catalysed by pyruvate, water dikinase: CLAM6_25110.
Step 3: Phosphoenolpyruvate => Oxaloacetate. Orthophosphate + Oxaloacetate <=> H2O + Phosphoenolpyruvate + CO2 (R00345, EC 4.1.1.31). Catalysed by phosphoenolpyruvate carboxylase: ppc (CLAM6_09370).
Alternative to steps 2-3: Pyruvate => Oxaloacetate. ATP + Pyruvate + HCO3- <=> ADP + Orthophosphate + Oxaloacetate (R00344, EC 6.4.1.1). Catalysed by pyruvate carboxylase subunit A: CLAM6_08380; pyruvate carboxylase subunit B: CLAM6_08390.
Step 4: Oxaloacetate => (S)-Malate. Reaction R00342. No gene is listed for this step.
Step 5: (S)-Malate <=> Fumarate. (S)-Malate <=> Fumarate + H2O (R01082, EC 4.2.1.2). Catalysed by fumarate hydratase, class I: CLAM6_19250; fumarate hydratase, class II: fumC1 (CLAM6_24340).
Step 6: Fumarate <=> Succinate. Quinone + Succinate <=> Hydroquinone + Fumarate (R02164, EC 1.3.5.1). Catalysed by succinate dehydrogenase flavoprotein subunit: sdhA (CLAM6_05150); succinate dehydrogenase iron-sulfur subunit: sdhB (CLAM6_05160); succinate dehydrogenase cytochrome b subunit: CLAM6_05130; succinate dehydrogenase membrane anchor subunit: CLAM6_05140.
Step 7: Succinate => Succinyl-CoA. ATP + Succinate + CoA <=> ADP + Orthophosphate + Succinyl-CoA (R00405, EC 6.2.1.5). Catalysed by succinyl-CoA synthetase alpha subunit: sucD (CLAM6_05210); succinyl-CoA synthetase beta subunit: sucC (CLAM6_05200).
Step 8: Succinyl-CoA => 2-Oxoglutarate. Reaction R01197. No gene is listed for this step.
Step 9: 2-Oxoglutarate => Isocitrate. Isocitrate + NADP+ <=> 2-Oxoglutarate + CO2 + NADPH + H+ (R00267, EC 1.1.1.42). Catalysed by isocitrate dehydrogenase: icd (CLAM6_27770).
Step 10: Isocitrate => cis-Aconitate. Isocitrate <=> cis-Aconitate + H2O (R01900, EC 4.2.1.3). Catalysed by aconitate hydratase 2 / 2-methylisocitrate dehydratase: acnB (CLAM6_25070); aconitate hydratase A / 2-methylisocitrate dehydratase: acnA (CLAM6_31740).
Step 11: cis-Aconitate => Citrate. Citrate <=> cis-Aconitate + H2O (R01325, EC 4.2.1.3). Catalysed by aconitate hydratase 2 / 2-methylisocitrate dehydratase: acnB; aconitate hydratase A / 2-methylisocitrate dehydratase: acnA.
Step 12: Citrate => (3S)-Citryl-CoA. Reaction R01322. No gene is listed for this step.
Step 13: (3S)-Citryl-CoA => Oxaloacetate + Acetyl-CoA. Reaction R00354. No gene is listed for this step.

Further reactions
Acetyl-CoA => Malonyl-CoA. ATP + Acetyl-CoA + HCO3- <=> ADP + Orthophosphate + Malonyl-CoA (R00742, EC 6.4.1.2). Catalysed by acetyl-CoA carboxylase, biotin carboxylase subunit: accC (CLAM6_08090); acetyl-CoA carboxylase carboxyl transferase subunit alpha: accA (CLAM6_31440); acetyl-CoA carboxylase carboxyl transferase subunit beta: accD (CLAM6_10180); acetyl-CoA carboxylase biotin carboxyl carrier protein: CLAM6_08100.
Acetoacetyl-CoA => Acetyl-CoA. 2 Acetyl-CoA <=> CoA + Acetoacetyl-CoA (R00238, EC 2.3.1.9). Catalysed by acetyl-CoA C-acetyltransferase: phbA-1 (CLAM6_01790), CLAM6_05610.
10-Formyltetrahydrofolate => 5,10-Methenyltetrahydrofolate. 5,10-Methenyltetrahydrofolate + H2O <=> 10-Formyltetrahydrofolate + H+ (R01655, EC 3.5.4.9). Catalysed by methylenetetrahydrofolate dehydrogenase (NADP+) / methenyltetrahydrofolate cyclohydrolase: folD2 (CLAM6_14500), folD (CLAM6_24980).
5,10-Methenyltetrahydrofolate => 5,10-Methylenetetrahydrofolate. 5,10-Methylenetetrahydrofolate + NADP+ <=> 5,10-Methenyltetrahydrofolate + NADPH (R01220, EC 1.5.1.5). Catalysed by methylenetetrahydrofolate dehydrogenase (NADP+) / methenyltetrahydrofolate cyclohydrolase: folD2, folD.
5,10-Methylenetetrahydrofolate => 5-Methyltetrahydrofolate. 5-Methyltetrahydrofolate + NAD+ <=> 5,10-Methylenetetrahydrofolate + NADH + H+ (R07168, EC 1.5.1.54). Catalysed by methylenetetrahydrofolate reductase (NADH): CLAM6_22630, metF (CLAM6_33830).
Acetyl-CoA <=> Acetyl phosphate. Acetyl-CoA + Orthophosphate <=> CoA + Acetyl phosphate (R00230, EC 2.3.1.8). Catalysed by phosphate acetyltransferase: CLAM6_20130, pta (CLAM6_25650).
Acetate => Acetyl-CoA. ATP + Acetate + CoA <=> AMP + Diphosphate + Acetyl-CoA (R00235, EC 6.2.1.1). Catalysed by acetyl-CoA synthetase: CLAM6_05630, acsA (CLAM6_29820).
